Ppolonicum (Penicillium-GEMs), a genome-scale metabolic model of Penicillium polonicum: subsystems with one or two reactions (part 3 of 4)
The model file names no subsystems; reactions are grouped by the subsystem or pathway that their identifiers have in BiGG, VMH, KEGG or MetaCyc, so a group may be only a fragment of its pathway.

1. no name ENZRXN-3114
   3-hydroxybenzoate + H+ + oxygen + NADH => gentisate + H2O + NAD+  (CCO-CYTOSOL)
   Genes: PENSP4T00000003057 or PENSP4T00000005455
2. no name ENZRXN-3113
   H+ + 3-hydroxybenzoate + NADPH + oxygen => H2O + NADP+ + protocatechuate  (CCO-CYTOSOL)
   Genes: PENSP4T00000005161
Subsystem: m-cresol degradation

1. no name ENZRXN-23282
   ATP + N-acetyl-D-glucosamine => ADP + N-acetyl-D-glucosamine 6-phosphate + H+  (CCO-CYTOSOL)
   Genes: PENSP4T00000010127
Subsystem: N-acetylglucosamine degradation II

1. no name ENZRXN-8282
   L-tryptophan + H+ => tryptamine + CO2  (CCO-CYTOSOL)
   Genes: PENSP4T00000003882 or PENSP4T00000008525
2. no name ENZRXN-16773
   oxygen + tryptamine + H2O => ammonium + hydrogen peroxide + indole acetaldehyde  (CCO-CYTOSOL)
   Genes: PENSP4T00000008548
Subsystem: L-tryptophan degradation VI (via tryptamine)

1. 2,4-dichlorophenoxyacetate alpha-ketoglutarate dioxygenase
   2-oxoglutarate + oxygen + 2,4-dichlorophenoxyacetate => succinate + 2,4-dichlorophenol + glyoxylate + CO2  (CCO-CYTOSOL)
   Genes: PENSP4T00000004099 or PENSP4T00000004279
Subsystem: 2,4-dichlorophenoxyacetate degradation

1. no name ENZRXNQT-4922
   12-oxo-cis-10,15-phytodienoate + H+ + NADPH => NADP+ + 3-oxo-2-(cis-2'-pentenyl)-cyclopentane-1-octanoate  (CCO-CYTOSOL)
   Genes: PENSP4T00000010471
Subsystem: jasmonic acid biosynthesis

1. no name ENZRXN-21880
   NAD(P)+ + 3-methylbutanol <=> NAD(P)H + H+ + 3-methylbutanal  (CCO-CYTOSOL)
   Genes: PENSP4T00000003882 or PENSP4T00000004647 or PENSP4T00000005882
Subsystem: L-leucine degradation III

1. no name ENZRXN-25270
   2-benzyl-thiohydroximate-O-sulfate => phenylacetonitrile + sulfate + S0  (CCO-CYTOSOL)
   Genes: PENSP4T00000001946
2. no name ENZRXN-18542
   2-benzyl-thiohydroximate-O-sulfate => sulfate + benzylthiocyanate  (CCO-CYTOSOL)
   Genes: PENSP4T00000001946
Subsystem: aromatic  glucosinolate activation

1. no name ENZRXN-22856
   an L-1-phosphatidyl-sn-glycerol + a CDP-diacylglycerol => CMP + a cardiolipin + H+  (CCO-CYTOSOL)
   Genes: PENSP4T00000005897
Subsystem: cardiolipin biosynthesis II

1. no name ENZRXN-22924
   H2O + 2-oxoglutaramate => 2-oxoglutarate + ammonium  (CCO-CYTOSOL)
   Genes: PENSP4T00000008821
Subsystem: nicotine degradation I (pyridine pathway)

1. no name ENZRXN-15350
   CoA + NAD+ + acetoin => acetaldehyde + NADH + acetyl-CoA + H+  (CCO-CYTOSOL)
   Genes: PENSP4T00000005063
Subsystem: acetoin degradation

1. no name ENZRXN-17380
   NAD+ + L-quinate => H+ + 3-dehydroquinate + NADH  (CCO-CYTOSOL)
   Genes: PENSP4T00000000287
Subsystem: quinate degradation II

1. no name ENZRXN-14490
   propanoyl-CoA + ATP + hydrogencarbonate <=> ADP + (S)-methylmalonyl-CoA + H+ + phosphate  (CCO-CYTOSOL)
   Genes: (PENSP4T00000003156) and (PENSP4T00000005919)
Subsystem: propanoyl CoA degradation I

1. no name ENZRXN-15084
   8-O-methyldihydrosterigmatocystin + 2 H+ + 2 NADPH + 2 oxygen => CO2 + H2O + aflatoxin B2 + methanol + 2 NADP+  (CCO-CYTOSOL)
   Genes: PENSP4T00000003900 or PENSP4T00000004673 or PENSP4T00000009740
2. no name ENZRXN-15081
   dihydrodemethylsterigmatocystin + S-adenosyl-L-methionine => dihydrosterigmatocystin + S-adenosyl-L-homocysteine + H+  (CCO-CYTOSOL)
   Genes: PENSP4T00000002732
Subsystem: aflatoxins B2 and G2 biosynthesis

1. beta-galactosidase
   lactose + H2O => beta-D-galactose + D-glucopyranose  (CCO-CYTOSOL)
   Genes: PENSP4T00000000158 or PENSP4T00000006507
Subsystem: lactose degradation III

1. no name ENZRXN-18683
   NADP+ + 5-beta-androstane-3,17-dione <=> NADPH + androst-4-ene-3,17-dione + H+  (CCO-CYTOSOL)
   Genes: PENSP4T00000005306
Subsystem: Steroid hormone biosynthesis

1. no name ENZRXN66-448
   NAD+ + 3-phospho-D-glycerate => 3-phospho-hydroxypyruvate + NADH + H+  (CCO-CYTOSOL)
   Genes: PENSP4T00000000159
2. no name ENZRXN66-1443
   3-phospho-hydroxypyruvate + L-glutamate => 2-oxoglutarate + 3-phospho-L-serine  (CCO-CYTOSOL)
   Genes: PENSP4T00000003208
Subsystem: L-cysteine biosynthesis IX (Trichomonas vaginalis)

1. no name ENZRXN-2804
   glycerol + ATP => H+ + sn-glycerol 3-phosphate + ADP  (CCO-CYTOSOL)
   Genes: PENSP4T00000006405 or PENSP4T00000006607
Subsystem: glycerol degradation I

1. no name ENZRXN0-8311
   oxygen + L-dopa => H+ + 4,5-seco-dopa  (CCO-CYTOSOL)
   Genes: PENSP4T00000010012
Subsystem: betalamic acid biosynthesis

1. no name ENZRXN-20345
   agmatine + H2O => N-carbamoylputrescine + ammonium  (CCO-CYTOSOL)
   Genes: PENSP4T00000001435 or PENSP4T00000010632
Subsystem: L-arginine degradation IV (arginine decarboxylase/agmatine deiminase pathway)

1. no name ENZRXN66-155
   CO2 + 5-amino-1-(5-phospho-beta-D-ribosyl)imidazole => 2 H+ + 5-amino-1-(5-phospho-D-ribosyl)imidazole-4-carboxylate  (CCO-CYTOSOL)
   Genes: PENSP4T00000003044
Subsystem: inosine-5'-phosphate biosynthesis II

1. no name ENZRXN-13030
   echinenone + oxygen + a reduced electron acceptor => 3-hydroxyechinenone + an oxidized electron acceptor + H2O  (CCO-CYTOSOL)
   Genes: PENSP4T00000002632 or PENSP4T00000004269 or PENSP4T00000010547
2. no name ENZRXN-13032
   oxygen + 3-hydroxyechinenone => H2O + adonirubin  (CCO-CYTOSOL)
   Genes: PENSP4T00000002632 or PENSP4T00000004269 or PENSP4T00000010547
Subsystem: astaxanthin biosynthesis (bacteria, fungi, algae)

1. no name ENZRXN-20086
   H+ + 1,8-cineole + NADPH + oxygen => H2O + NADP+ + 2-exo-hydroxy-1,8-cineole  (CCO-CYTOSOL)
   Genes: PENSP4T00000009049
Subsystem: 1,8-cineole degradation

1. no name RXN-13760
   UTP + H+ + N-acetyl-alpha-D-galactosamine 1-phosphate <=> diphosphate + UDP-N-acetyl-alpha-D-galactosamine  (CCO-CYTOSOL)
   Genes: PENSP4T00000008221
Subsystem: UDP-N-acetyl-D-galactosamine biosynthesis III

1. no name ENZRXN-18466
   2 H+ + 2-hydroxy-1,4-benzoquinone + NADH => NAD+ + hydroxyquinol  (CCO-CYTOSOL)
   Genes: PENSP4T00000010625
Subsystem: 4-nitrophenol degradation II

1. no name ENZRXN-16766
   H2O + L-arginine => urea + L-ornithine  (CCO-CYTOSOL)
   Genes: PENSP4T00000002467
Subsystem: L-arginine degradation VII (arginase 3 pathway)

1. no name ENZRXN-14177
   H+ + L-cysteate <=> taurine + CO2  (CCO-CYTOSOL)
   Genes: PENSP4T00000008498
Subsystem: taurine biosynthesis I

1. no name ENZRXN-23159
   D-glucaro-1,4-lactone => H+ + 5-dehydro-4-deoxy-D-glucarate  (CCO-CYTOSOL)
   Genes: PENSP4T00000005823
Subsystem: D-glucuronate degradation II

1. no name ENZRXN-11867
   H+ + L-glutamate => CO2 + 4-aminobutanoate  (CCO-CYTOSOL)
   Genes: PENSP4T00000003434
Subsystem: GABA shunt

1. no name ENZRXN-11723
   3 H+ + 3 malonyl-CoA + 3-hydroxybenzoyl-CoA => 3 CO2 + 4 CoA + 2,3',4,6-tetrahydroxybenzophenone  (CCO-CYTOSOL)
   Genes: PENSP4T00000008584
Subsystem: superpathway of tetrahydroxyxanthone biosynthesis

1. no name RXN-13445
   a reduced electron acceptor + (2E,7Z,10Z,13Z,16Z,19Z)-docosahexaenoyl-CoA => docosapentaenoyl-CoA + an oxidized electron acceptor  (CCO-CYTOSOL)
   Genes: PENSP4T00000007095
Subsystem: docosahexaenoate biosynthesis I (lower eukaryotes)

1. no name GALACTONDEHYDRAT-ENZRXN
   D-galactonate => 2-dehydro-3-deoxy-D-galactonate + H2O  (CCO-CYTOSOL)
   Genes: PENSP4T00000002944
Subsystem: D-galactonate degradation

1. no name ENZRXN-22019
   H+ + 2-trans, 4-trans-undecadienoyl-CoA + NADPH => 3-trans-undecenoyl-CoA + NADP+  (CCO-CYTOSOL)
   Genes: PENSP4T00000010182
2. enoyl-CoA hydratase
   H2O + 2-trans-6-trans-tridecadienoyl-CoA => (3R)-hydroxy, 6-trans-tridecenoyl-CoA  (CCO-CYTOSOL)
   Genes: PENSP4T00000002128
Subsystem: 10-trans-heptadecenoyl-CoA degradation (reductase-dependent, yeast)

1. no name ENZRXN-17667
   L-2,4-diaminobutanoate + H+ => propane-1,3-diamine + CO2  (CCO-CYTOSOL)
   Genes: PENSP4T00000007599
Subsystem: norspermidine biosynthesis

1. no name ENZRXN-24232
   oxygen + (6Z,9Z,12Z,15Z,18Z)-tetracosapentaenoyl-CoA => (2E,6Z,9Z,12Z,15Z,18Z)-tetracosahexaenoyl-CoA + hydrogen peroxide  (CCO-CYTOSOL)
   Genes: PENSP4T00000001160
Subsystem: (4Z,7Z,10Z,13Z,16Z)-docosapentaenoate biosynthesis (6-desaturase)

1. no name ENZRXN-22164
   2 acetyl-CoA <=> CoA + acetoacetyl-CoA  (CCO-CYTOSOL)
   Genes: PENSP4T00000007392 or PENSP4T00000008653
Subsystem: acetoacetate degradation (to acetyl CoA)

1. no name ENZRXN-3743
   taurine + pyruvate => L-alanine + sulfoacetaldehyde  (CCO-CYTOSOL)
   Genes: PENSP4T00000008168
Subsystem: taurine degradation I

1. no name RXN-16022
   (2E,8Z,11Z,14Z,17Z)-icosa-2,8,11,14,17-pentaenoyl-CoA + a reduced electron acceptor => (8Z,11Z,14Z,17Z)-icosa-8,11,14,17-tetraenoyl-CoA + an oxidized electron acceptor  (CCO-CYTOSOL)
   Genes: PENSP4T00000007095
2. no name RXN-16020
   H+ + 3-oxo-icosatetraenoyl-CoA + NAD(P)H => (8Z,11Z,14Z,17Z)-3-hydroxy-icosa-8,11,14,17-tetraenoyl-CoA + NAD(P)+  (CCO-CYTOSOL)
   Genes: PENSP4T00000002624
Subsystem: icosapentaenoate biosynthesis I (lower eukaryotes)

1. no name ENZRXN-14486
   NADPH + CO2 + crotonyl-CoA => (2S)-ethylmalonyl-CoA + NADP+  (CCO-CYTOSOL)
   Genes: PENSP4T00000009054
Subsystem: ethylmalonyl-CoA pathway

1. no name ENZRXN66-1041
   L-cysteine + oxygen => 3-sulfinoalanine + H+  (CCO-CYTOSOL)
   Genes: PENSP4T00000004461
Subsystem: L-cysteine degradation I

1. no name ENZRXN-14527
   hydrogencarbonate + pyruvate + ATP => oxaloacetate + ADP + phosphate + H+  (CCO-CYTOSOL)
   Genes: PENSP4T00000001163
Subsystem: incomplete reductive TCA cycle

1. 2-propylphenol-3-monooxygenase
   NADH + 2-propylphenol + oxygen + H+ => NAD+ + 3-propylcatechol + H2O  (CCO-CYTOSOL)
   Genes: PENSP4T00000010430
Subsystem: 2-propylphenol degradation

1. no name ENZRXN-24028
   oxygen + dithioholomycin => hydrogen peroxide + holomycin  (CCO-CYTOSOL)
   Genes: PENSP4T00000000025 or PENSP4T00000003446
2. no name ENZRXN-24029
   dithioholothin + oxygen => holothin + hydrogen peroxide  (CCO-CYTOSOL)
   Genes: PENSP4T00000000025 or PENSP4T00000003446
Subsystem: holomycin biosynthesis

1. no name ENZRXN0-7412
   H2O + cytidine => cytosine + D-ribofuranose  (CCO-CYTOSOL)
   Genes: PENSP4T00000001937
Subsystem: pyrimidine ribonucleosides salvage III

1. no name ENZRXN-24251
   12,13-epoxytrichothec-9-ene + oxygen + NADPH + H+ => H2O + trichodermol + NADP+  (CCO-CYTOSOL)
   Genes: PENSP4T00000003140 or PENSP4T00000007192
Subsystem: harzianum A and trichodermin biosynthesis

1. alpha-D-galactoside galactohydrolase
   H2O + melibiose => D-glucopyranose + D-galactopyranose  (CCO-CYTOSOL)
   Genes: PENSP4T00000001181
Subsystem: melibiose degradation

1. no name ENZRXN-22915
   oxygen + NADPH + H+ + 4-sulfoacetophenone => 4-sulfophenyl acetate + H2O + NADP+  (CCO-CYTOSOL)
   Genes: PENSP4T00000001748
2. no name ENZRXN-22916
   4-sulfophenyl acetate + H2O => 4-sulfophenol + H+ + acetate  (CCO-CYTOSOL)
   Genes: PENSP4T00000009449
Subsystem: 3-(4-sulfophenyl)butanoate degradation

1. no name ENZRXN-23441
   NAD+ + methanol => formaldehyde + NADH + H+  (CCO-CYTOSOL)
   Genes: PENSP4T00000000938 or PENSP4T00000009903
Subsystem: methanol oxidation to formaldehyde II

1. no name ENZRXN-9642
   propane-1,3-diamine + H2O + oxygen => ammonium + hydrogen peroxide + 3-aminopropanal  (CCO-CYTOSOL)
   Genes: PENSP4T00000000217 or PENSP4T00000004809 or PENSP4T00000005499 or PENSP4T00000005660 or PENSP4T00000009852
2. no name ENZRXN-14585
   NAD+ + 3-aminopropanal + H2O => 2 H+ + beta-alanine + NADH  (CCO-CYTOSOL)
   Genes: PENSP4T00000000302 or PENSP4T00000002240 or PENSP4T00000002420 or PENSP4T00000004977 or PENSP4T00000005283 or PENSP4T00000007603 or PENSP4T00000009405 or PENSP4T00000010656
Subsystem: beta-alanine biosynthesis I

1. ascorbic acid peroxidase
   hydrogen peroxide + 2 H+ + 2 L-ascorbate => 2 monodehydroascorbate radical + 2 H2O  (CCO-CYTOSOL)
   Genes: PENSP4T00000007468
Subsystem: ascorbate glutathione cycle

1. no name ENZRXN-17852
   alpha-D-glucose 6-phosphate <=> beta-D-glucose 6-phosphate  (CCO-CYTOSOL)
   Genes: PENSP4T00000010672 or PENSP4T00000000718
2. no name RXN-12484
   NADP+ + ethanol <=> NADPH + H+ + acetaldehyde  (CCO-CYTOSOL)
   Genes: PENSP4T00000002272
Subsystem: Glycolysis / Gluconeogenesis

1. no name GLYCPDIESTER-PERI-ENZRXN
   a glycerophosphodiester + H2O => sn-glycerol 3-phosphate + H+ + an alcohol  (CCO-CYTOSOL)
   Genes: PENSP4T00000005758
Subsystem: glycerophosphodiester degradation

1. no name ENZRXN-14188
   3 ATP + L-valine + H2O + L-cysteine + L-2-aminoadipate => 3 H+ + 3 AMP + 3 diphosphate + N-[(5S)-5-amino-5-carboxypentanoyl]-L-cysteinyl-D-valine  (CCO-CYTOSOL)
   Genes: PENSP4T00000000043 or PENSP4T00000000316 or PENSP4T00000000751 or PENSP4T00000000854 or PENSP4T00000002390 or PENSP4T00000004090 or PENSP4T00000004258 or PENSP4T00000004583 or PENSP4T00000006564 or PENSP4T00000007391 or PENSP4T00000008004 or PENSP4T00000008185 or PENSP4T00000008537 or PENSP4T00000008644 or PENSP4T00000009802 or PENSP4T00000010609
Subsystem: isopenicillin N biosynthesis

1. choline oxidase
   choline + oxygen => betaine aldehyde + hydrogen peroxide  (CCO-CYTOSOL)
   Genes: PENSP4T00000002039
2. Betaine aldehyde oxidase
   betaine aldehyde + oxygen + H2O => H+ + glycine betaine + hydrogen peroxide  (CCO-CYTOSOL)
   Genes: PENSP4T00000002039
Subsystem: choline degradation II

1. no name ENZRXN-23713
   4-deoxy-beta-L-erythro-hex-4-enopyranuronosyl-(1,4)-D-N-sulfoglucosamine + H2O => N-sulfo-D-glucosamine + 4-deoxy-L-threo-hex-4-enopyranuronate  (CCO-CYTOSOL)
   Genes: PENSP4T00000006502
Subsystem: Heparan sulfate degradation

1. no name ENZRXN-12208
   ATP + adenosine => ADP + H+ + AMP  (CCO-CYTOSOL)
   Genes: PENSP4T00000010341
Subsystem: adenine and adenosine salvage VI

1. no name ENZRXN-16223
   indole-3-acetamide + H2O => ammonium + indole-3-acetate  (CCO-CYTOSOL)
   Genes: PENSP4T00000003473 or PENSP4T00000007943
Subsystem: indole-3-acetate biosynthesis III (bacteria)

1. no name ENZRXN-521
   H2O + choline sulfate => sulfate + H+ + choline  (CCO-CYTOSOL)
   Genes: PENSP4T00000007864
Subsystem: choline-O-sulfate degradation

1. no name ENZRXN-17734
   4-(3-methylbut-2-enyl)-L-tryptophan + S-adenosyl-L-methionine => S-adenosyl-L-homocysteine + 2 H+ + 4-(3-methylbut-2-enyl)-L-abrine  (CCO-CYTOSOL)
   Genes: PENSP4T00000002409
2. no name ENZRXN-20487
   H2O + 2 an oxidized electron acceptor + 4-(3-methylbut-2-enyl)-L-abrine + 2 H+ => 2 a reduced electron acceptor + chanoclavine-I + CO2  (CCO-CYTOSOL)
   Genes: PENSP4T00000007555
Subsystem: chanoclavine I aldehyde biosynthesis

1. no name ENZRXN-901
   L-proline => D-proline  (CCO-CYTOSOL)
   Genes: PENSP4T00000008741
Subsystem: L-arginine degradation (Stickland reaction)

1. no name ENZRXN-16903
   L-dopa + S-adenosyl-L-methionine => 3-O-methyldopa + S-adenosyl-L-homocysteine + H+  (CCO-CYTOSOL)
   Genes: PENSP4T00000000109 or PENSP4T00000008386
Subsystem: L-dopa degradation

1. no name ENZRXN-21826
   3-cis-dodecenoyl-CoA <=> trans-dodec-2-enoyl-CoA  (CCO-CYTOSOL)
   Genes: PENSP4T00000010211
Subsystem: oleate beta-oxidation (isomerase-dependent, yeast)

1. no name ENZRXN-20220
   H2O + 3-methylfumaryl-CoA => (3S)-citramalyl-CoA  (CCO-CYTOSOL)
   Genes: PENSP4T00000001993 or PENSP4T00000004038
Subsystem: glyoxylate assimilation

1. no name ENZRXN66-6201
   (S)-2-amino-6-oxohexanoate + NAD(P)+ + H2O => NAD(P)H + L-2-aminoadipate + 2 H+  (CCO-CYTOSOL)
   Genes: PENSP4T00000000013
Subsystem: L-lysine degradation XI (mammalian)

1. no name ENZRXN-22776
   NAD+ + betaine aldehyde + H2O => glycine betaine + 2 H+ + NADH  (CCO-CYTOSOL)
   Genes: PENSP4T00000007696
Subsystem: glycine betaine biosynthesis I (Gram-negative bacteria)

1. no name PPPGPPHYDRO-ENZRXN
   pppGpp + H2O => ppGpp + phosphate + H+  (CCO-CYTOSOL)
   Genes: PENSP4T00000007243
Subsystem: ppGpp biosynthesis

1. no name ENZRXN-22891
   2-oxoglutarate + fusicocca-2,10(14)-diene-8beta,16-diol + oxygen => succinate + 8beta-hydroxyfusicocca-1,10(14)-diene-16-al + H2O + CO2  (CCO-CYTOSOL)
   Genes: PENSP4T00000001414
2. 8beta-hydroxyfusicocca-1,10(14)-dien-16-al reductase
   H+ + NAD(P)H + 8beta-hydroxyfusicocca-1,10(14)-diene-16-al => fusicocca-1,10(14)-diene-8beta,16-diol + NAD(P)+  (CCO-CYTOSOL)
   Genes: PENSP4T00000001707 or PENSP4T00000007373
Subsystem: fusicoccin A biosynthesis

1. no name ENZRXN-17276
   (S)-2-aceto-2-hydroxybutanoate <=> (R)-3-hydroxy-3-methyl-2-oxopentanoate  (CCO-CYTOSOL)
   Genes: PENSP4T00000000533
Subsystem: Valine, leucine and isoleucine biosynthesis

1. no name ENZRXN66-718
   pyruvate + L-serine <=> hydroxypyruvate + L-alanine  (CCO-CYTOSOL)
   Genes: PENSP4T00000003258
Subsystem: L-serine biosynthesis II

1. no name ENZRXN-3182
   5-phospho-alpha-D-ribose 1-diphosphate + hypoxanthine => diphosphate + IMP  (CCO-CYTOSOL)
   Genes: PENSP4T00000005136
Subsystem: adenine and adenosine salvage III

1. no name ENZRXN66-19815
   alpha-D-ribose-1-phosphate <=> D-ribose 5-phosphate  (CCO-CYTOSOL)
   Genes: PENSP4T00000007353 or PENSP4T00000005162
Subsystem: purine ribonucleosides degradation

1. CYP79B1
   oxygen + NADPH + L-tryptophan => N-hydroxy-L-tryptophan + NADP+ + H2O  (CCO-CYTOSOL)
   Genes: PENSP4T00000005273
Subsystem: indole-3-acetate biosynthesis II

1. no name LACTALDREDUCT-ENZRXN
   (S)-propane-1,2-diol + NAD+ <=> NADH + H+ + (S)-lactaldehyde  (CCO-CYTOSOL)
   Genes: PENSP4T00000005015
2. no name ENZRXN-13767
   (S)-lactaldehyde + NAD+ + H2O => NADH + 2 H+ + (S)-lactate  (CCO-CYTOSOL)
   Genes: PENSP4T00000000302 or PENSP4T00000002240 or PENSP4T00000002420 or PENSP4T00000004977 or PENSP4T00000005283 or PENSP4T00000007603 or PENSP4T00000009405 or PENSP4T00000010656
Subsystem: superpathway of fucose and rhamnose degradation

1. no name ENZRXN-17362
   acetyl-CoA + N5-hydroxy-L-ornithine => N5-acetyl-N5-hydroxy-L-ornithine + CoA  (CCO-CYTOSOL)
   Genes: PENSP4T00000004668 or PENSP4T00000007767 or PENSP4T00000008296
Subsystem: ferrichrome biosynthesis

1. no name ENZRXN-11345
   H2O + cytosine + H+ => ammonium + uracil  (CCO-CYTOSOL)
   Genes: PENSP4T00000007010
Subsystem: pyrimidine nucleobases salvage II

1. no name ENZRXN-11909
   2 H2O + indole-3-acetonitrile => ammonium + indole-3-acetate  (CCO-CYTOSOL)
   Genes: PENSP4T00000008821
Subsystem: indole-3-acetate biosynthesis V (bacteria and fungi)

1. no name ENZRXN-16604
   isopentenyl diphosphate + (2E,6E)-farnesyl diphosphate => diphosphate + geranylgeranyl diphosphate  (CCO-CYTOSOL)
   Genes: PENSP4T00000006101 or PENSP4T00000006777
Subsystem: geranylgeranyl diphosphate biosynthesis

1. phenylethylamine oxidase
   2-phenylethylamine + oxygen + H2O => phenylacetaldehyde + ammonium + hydrogen peroxide  (CCO-CYTOSOL)
   Genes: PENSP4T00000002308
Subsystem: L-phenylalanine degradation IV (mammalian, via side chain)

1. no name ENZRXN-14041
   xylitol + NAD+ => H+ + D-xylulose + NADH  (CCO-CYTOSOL)
   Genes: PENSP4T00000008924
Subsystem: xylitol degradation

1. no name ENZRXN-19324
   an L-1-phosphatidylethanolamine + S-adenosyl-L-methionine => H+ + S-adenosyl-L-homocysteine + a phosphatidyl-N-methylethanolamine  (CCO-CYTOSOL)
   Genes: PENSP4T00000000486
Subsystem: phosphatidylcholine biosynthesis V

1. no name ENZRXN-20080
   oxygen + NADPH + 4-hydroxyacetophenone => NADP+ + H2O + 4-hydroxyphenylacetate  (CCO-CYTOSOL)
   Genes: PENSP4T00000004081
2. no name ENZRXN-20084
   4-hydroxyphenylacetate + H2O => benzene-1,4-diol + acetate  (CCO-CYTOSOL)
   Genes: PENSP4T00000009449
Subsystem: 4-hydroxyacetophenone degradation

1. no name ENZRXN-16658
   NADH + H+ + a trans-Delta3-cis-Delta7-tetradecenoyl-[acp] => a cis-Delta7-tetradecenoyl-[acp] + NAD+  (CCO-CYTOSOL)
   Genes: PENSP4T00000009671
Subsystem: palmitoleate biosynthesis I (from (5Z)-dodec-5-enoate)

1. no name ENZRXN-17818
   2 formaldehyde + H2O <=> methanol + formate + H+  (CCO-CYTOSOL)
   Genes: PENSP4T00000006527
Subsystem: Chloroalkane and chloroalkene degradation

1. no name ENZRXN-23989
   a uridine in tRNA + taurine + a 5,10-methylene-tetrahydrofolate + GTP + H2O + an oxidized electron acceptor <=> a 7,8-dihydrofolate + a 5-taurinomethyluridine in tRNA + a reduced electron acceptor + 2 H+ + GDP + phosphate  (CCO-CYTOSOL)
   Genes: (PENSP4T00000005253) and (PENSP4T00000007124)
Subsystem: tRNA-uridine 2-thiolation (mammalian mitochondria)

1. no name ENZRXN-22761
   13-desoxypaxilline + H+ + oxygen + NADPH => NADP+ + paxilline + H2O  (CCO-CYTOSOL)
   Genes: PENSP4T00000009591
Subsystem: paxilline and diprenylpaxilline biosynthesis

1. no name ENZRXN-15635
   2-oxoglutarate + oxygen + 4-chloro-2-methylphenoxyacetate => CO2 + glyoxylate + succinate + 2-methyl-4-chlorophenol  (CCO-CYTOSOL)
   Genes: PENSP4T00000004099 or PENSP4T00000004279
Subsystem: 4-chloro-2-methylphenoxyacetate degradation

1. no name ENZRXN-24458
   19 H+ + palmitoyl adenylate + 7 (R)-methylmalonyl-CoA + 13 NADPH + (hydroxy)phthioceranic acid synthase => 6 H2O + 7 CO2 + C37-hydroxyphthioceranyl-[(hydroxy)phthioceranic acid synthase] + 7 CoA + 13 NADP+ + AMP  (CCO-CYTOSOL)
   Genes: PENSP4T00000010474
Subsystem: mycobacterial sulfolipid biosynthesis

1. no name ENZRXN-12555
   oxygen + 4-hydroxyphenylpyruvate => CO2 + homogentisate  (CCO-CYTOSOL)
   Genes: PENSP4T00000004138 or PENSP4T00000004817 or PENSP4T00000005990 or PENSP4T00000010037
Subsystem: vitamin E biosynthesis (tocopherols)

1. no name ENZRXN-21947
   glutarate + succinyl-CoA => succinate + glutaryl-CoA  (CCO-CYTOSOL)
   Genes: PENSP4T00000001537
Subsystem: L-lysine degradation IV

1. no name ENZRXN-3901
   hydroxypyruvate + NAD(P)H + H+ => NAD(P)+ + D-glycerate  (CCO-CYTOSOL)
   Genes: PENSP4T00000003552
2. no name ENZRXN-18765
   (S)-malyl-CoA <=> acetyl-CoA + glyoxylate  (CCO-CYTOSOL)
   Genes: PENSP4T00000002658
Subsystem: formaldehyde assimilation I (serine pathway)

1. no name ENZRXN-12069
   L-valine + 2-oxoglutarate <=> 3-methyl-2-oxobutanoate + L-glutamate  (CCO-CYTOSOL)
   Genes: PENSP4T00000006925 or PENSP4T00000007381 or PENSP4T00000005193
Subsystem: L-alanine biosynthesis I

1. no name ENZRXN-20376
   11-cis-retinol + NADP+ <=> 11-cis-retinal + H+ + NADPH  (CCO-CYTOSOL)
   Genes: PENSP4T00000000311 or PENSP4T00000001928 or PENSP4T00000002910 or PENSP4T00000004023 or PENSP4T00000004511 or PENSP4T00000004814 or PENSP4T00000006961
Subsystem: Retinol metabolism

1. no name ENZRXN-14335
   2-oxoglutarate + H+ + NADPH + ammonium => L-glutamate + NADP+ + H2O  (CCO-CYTOSOL)
   Genes: PENSP4T00000007840
Subsystem: L-glutamate biosynthesis III

1. no name DARAB5PISOM-ENZRXN
   D-ribulose 5-phosphate => aldehydo-D-arabinose 5-phosphate  (CCO-CYTOSOL)
   Genes: PENSP4T00000001878
Subsystem: superpathway of (Kdo)2-lipid A biosynthesis

1. no name DIMETHUROPORDEHYDROG-ENZRXN
   NAD+ + precorrin-2 => NADH + sirohydrochlorin + 2 H+  (CCO-CYTOSOL)
   Genes: PENSP4T00000006976
2. no name ENZRXN-14020
   Fe2+ + sirohydrochlorin => 2 H+ + siroheme  (CCO-CYTOSOL)
   Genes: PENSP4T00000006976
Subsystem: siroheme biosynthesis

1. no name ENZRXN0-2802
   L-glutamine + H2O => L-glutamate + ammonium  (CCO-CYTOSOL)
   Genes: PENSP4T00000006721
2. no name ENZRXN-10941
   an electron-transfer quinone [CCO-PM-BAC-NEG] + L-proline [CCO-CYTOSOL] => an electron-transfer quinol [CCO-PM-BAC-NEG] + H+ [CCO-CYTOSOL] + (S)-1-pyrroline-5-carboxylate [CCO-CYTOSOL]
   Genes: PENSP4T00000002157 or PENSP4T00000006477 or PENSP4T00000009359
Subsystem: L-citrulline biosynthesis

1. no name ENZRXN3DJ-35469
   H2O + L-gulono-1,4-lactone => L-gulonate + H+  (CCO-CYTOSOL)
   Genes: PENSP4T00000006149
2. L-gulonolactone oxidase
   L-gulono-1,4-lactone + oxygen => hydrogen peroxide + L-xylo-hex-3-ulono-1,4-lactone  (CCO-CYTOSOL)
   Genes: PENSP4T00000007210
Subsystem: L-ascorbate biosynthesis IV

1. no name ENZRXN-21269
   ATP + dCMP => ADP + dCDP  (CCO-CYTOSOL)
   Genes: PENSP4T00000007422
Subsystem: pyrimidine deoxyribonucleotide phosphorylation

1. no name ENZRXN-24302
   3-hydroxykynurenate + NADPH + H+ => 3-hydroxyquinaldate + NADP+ + H2O  (CCO-CYTOSOL)
   Genes: PENSP4T00000006697
Subsystem: 3-hydroxyquinaldate biosynthesis

1. no name ENZRXN-20033
   NADPH + H+ + daidzein => (S)-dihydrodaidzein + NADP+  (CCO-CYTOSOL)
   Genes: PENSP4T00000004958 or PENSP4T00000005880 or PENSP4T00000008169
Subsystem: coumestrol biosynthesis

1. no name ENZRXN-24664
   N-acetyldemethylphosphinothricinyl-L-alanyl-[PhsB non-ribosomal peptide synthase] + L-leucine + a PhsC non-ribosomal peptide synthase + ATP => diphosphate + N-acetyldemethylphosphinothricinyl-L-alanyl-L-leucyl-[PhsC non-ribosomal peptide synthase] + a PhsB non-ribosomal peptide synthase + AMP + H+  (CCO-CYTOSOL)
   Genes: PENSP4T00000004583
Subsystem: phosalacine biosynthesis

1. no name ENZRXN66-189
   isomaltose + H2O => D-glucopyranose + alpha-D-glucopyranose  (CCO-CYTOSOL)
   Genes: PENSP4T00000001816 or PENSP4T00000007672 or PENSP4T00000009372
Subsystem: Starch and sucrose metabolism

1. no name ENZRXN-23050
   4 S-adenosyl-L-methionine + a 2-[(3S)-3-amino-3-carboxypropyl]-L-histidine-[translation elongation factor 2] => 4 S-adenosyl-L-homocysteine + a diphthine methyl ester-[translation elongation factor 2] + 3 H+  (CCO-CYTOSOL)
   Genes: PENSP4T00000006246
Subsystem: diphthamide biosynthesis II (eukaryotes)

1. no name ENZRXN-889
   H2O + alpha,alpha-trehalose 6-phosphate => alpha,alpha-trehalose + phosphate  (CCO-CYTOSOL)
   Genes: (PENSP4T00000007527) and (PENSP4T00000010453) and (PENSP4T00000000596 or PENSP4T00000010812) and (PENSP4T00000000596)
Subsystem: glycogen biosynthesis III (from alpha-maltose 1-phosphate)

1. no name ENZRXN0-6213
   H2O + dCTP => diphosphate + H+ + dCMP  (CCO-CYTOSOL)
   Genes: PENSP4T00000003556 or PENSP4T00000009751
Subsystem: pyrimidine deoxyribonucleotides dephosphorylation

1. type III pantothenate kinase
   (R)-pantothenate + ATP => ADP + (R)-4'-phosphopantothenate + H+  (CCO-CYTOSOL)
   Genes: PENSP4T00000002792
2. no name ENZRXN66-19821
   ATP + (R)-4'-phosphopantothenate + L-cysteine => diphosphate + AMP + R-4'-phosphopantothenoyl-L-cysteine + H+  (CCO-CYTOSOL)
Subsystem: superpathway of coenzyme A biosynthesis III (mammals)

1. no name ENZRXN-2942
   D-mannitol 1-phosphate + NAD+ <=> H+ + NADH + beta-D-fructofuranose 6-phosphate  (CCO-CYTOSOL)
   Genes: PENSP4T00000010405
Subsystem: superpathway of hexitol degradation (bacteria)

1. no name ENZRXN-24907
   H2O + ethylene terephthalate => H+ + ethylene glycol + terephthalate  (CCO-CYTOSOL)
   Genes: PENSP4T00000001749 or PENSP4T00000003800 or PENSP4T00000010413
Subsystem: polyethylene terephthalate degradation

1. no name ENZRXN-24749
   tert-butyl formate + H2O => tert-butanol + formate + H+  (CCO-CYTOSOL)
   Genes: PENSP4T00000007890 or PENSP4T00000009449
Subsystem: methyl tert-butyl ether degradation

1. no name ENZRXN-14241
   isopenicillin N => penicillin N  (CCO-CYTOSOL)
   Genes: PENSP4T00000000317 or PENSP4T00000009628
Subsystem: deacetylcephalosporin C biosynthesis

1. no name ENZRXNI-1601
   succinyl-CoA + acetoacetate => succinate + acetoacetyl-CoA  (CCO-CYTOSOL)
   Genes: (PENSP4T00000001733) and (PENSP4T00000001733 or PENSP4T00000006071)
Subsystem: ketolysis

1. no name ENOYL-COA-DELTA-ISOM-ENZRXN
   (2E,5Z)-tetradecenoyl-CoA => 3-trans,5-cis-tetradecadienoyl-CoA  (CCO-CYTOSOL)
   Genes: PENSP4T00000010211
Subsystem: oleate beta-oxidation (thioesterase-dependent, yeast)

1. no name ENZRXN-24552
   NAD+ + 7beta-dihydroxy-3-oxo-5beta-cholanoyl-CoA <=> H+ + 7beta-hydroxy-3-oxochol-4-en-24-oyl-CoA + NADH  (CCO-CYTOSOL)
   Genes: PENSP4T00000004958 or PENSP4T00000005880 or PENSP4T00000008169
Subsystem: bile acid 7beta-dehydroxylation

1. no name ENZRXN-22423
   L-cystathionine + H2O => L-cysteine + ammonium + 2-oxobutanoate  (CCO-CYTOSOL)
   Genes: PENSP4T00000006093
2. Beta-cystathionase
   H2O + L-cystathionine => ammonium + L-homocysteine + pyruvate  (CCO-CYTOSOL)
   Genes: PENSP4T00000005249
Subsystem: superpathway of L-cysteine biosynthesis (fungi)

1. no name ENZRXN-18092
   H2O + S-(2E,6E)-farnesyl-L-cysteine + oxygen => (2E,6E)-farnesal + hydrogen peroxide + L-cysteine  (CCO-CYTOSOL)
   Genes: PENSP4T00000006580
Subsystem: farnesylcysteine salvage pathway

1. no name BETA-GLUCURONID-ENZRXN
   a beta-D-glucuronoside + H2O => D-glucopyranuronate + an alcohol  (CCO-CYTOSOL)
   Genes: PENSP4T00000009302
Subsystem: superpathway of hexuronide and hexuronate degradation

1. no name RXN-14276
   H2O + trans-oct-2-enoyl-CoA => (R)-3-hydroxyoctanoyl-CoA  (CCO-CYTOSOL)
   Genes: PENSP4T00000006177
2. no name RXN-14275
   (R)-3-hydroxyoctanoyl-CoA + NAD+ => 3-oxooctanoyl-CoA + NADH + H+  (CCO-CYTOSOL)
   Genes: PENSP4T00000006729
Subsystem: 6-gingerol analog biosynthesis (engineered)

1. enoyl-CoA hydratase
   H2O + 2-trans, 4-trans-undecadienoyl-CoA => (3R)-hydroxy, 4-trans-undecenoyl-CoA  (CCO-CYTOSOL)
   Genes: PENSP4T00000002128
Subsystem: 10-trans-heptadecenoyl-CoA degradation (MFE-dependent, yeast)

1. no name ENZRXN-21197
   H+ + NADPH + 5-amino-6-(5-phospho-D-ribosylamino)uracil => NADP+ + 5-amino-6-(5-phospho-D-ribitylamino)uracil  (CCO-CYTOSOL)
   Genes: PENSP4T00000000564
Subsystem: toxoflavin biosynthesis

1. no name ENZRXN-24387
   H+ + NADPH + C34-phenolphthiodiolenone A => C34-phenolphthiodiolone A + NADP+  (CCO-CYTOSOL)
   Genes: PENSP4T00000006878
Subsystem: phenolphthiocerol biosynthesis

1. dihydropterin deaminase
   H+ + 7,8-dihydropterin + H2O => ammonium + 7,8-dihydrolumazine  (CCO-CYTOSOL)
   Genes: PENSP4T00000004087
Subsystem: drosopterin and aurodrosopterin biosynthesis

1. no name ENZRXN-2565
   H+ + phenylglyoxylate => CO2 + benzaldehyde  (CCO-CYTOSOL)
   Genes: PENSP4T00000001343 or PENSP4T00000007029
Subsystem: mandelate degradation I

1. no name ENZRXN-18985
   a feruloyl-polysaccharide + H2O => H+ + ferulate + a polysaccharide  (CCO-CYTOSOL)
   Genes: PENSP4T00000005968
Subsystem: cellulose and hemicellulose degradation (cellulolosome)

1. no name ENZRXN-24242
   H2O + isopenicillin N => 6-aminopenicillanate + L-2-aminoadipate  (CCO-CYTOSOL)
   Genes: PENSP4T00000001415
2. no name ENZRXN-24243
   6-aminopenicillanate + phenylacetyl-CoA => CoA + H+ + penicillin G  (CCO-CYTOSOL)
   Genes: PENSP4T00000001415
Subsystem: penicillin G and penicillin V biosynthesis

1. no name ENZRXN-19043
   H2O + beta-D-cellobiose => 2 D-glucopyranose  (CCO-CYTOSOL)
   Genes: PENSP4T00000009583
Subsystem: cellulose degradation II (fungi)

1. no name ENZRXN-19564
   sphinganine (C20) + NADP+ <=> NADPH + 3-dehydrosphinganine (C20) + H+  (CCO-CYTOSOL)
   Genes: PENSP4T00000000344
Subsystem: sphingolipid biosynthesis (yeast)

1. no name ENZRXN0-2606
   (3S)-hydroxyadipyl-CoA + NAD+ => H+ + NADH + 3-oxoadipyl-CoA  (CCO-CYTOSOL)
   Genes: PENSP4T00000002577
Subsystem: benzoyl-CoA degradation I (aerobic)

1. no name ENZRXN-24164
   H+ + oxygen + NADPH + lyngbyatoxin A => H2O + lyngbyatoxin B + NADP+  (CCO-CYTOSOL)
   Genes: PENSP4T00000004429
2. no name ENZRXN-24163
   H+ + oxygen + lyngbyatoxin A + NADPH => H2O + lyngbyatoxin C + NADP+  (CCO-CYTOSOL)
   Genes: PENSP4T00000004429
Subsystem: lyngbyatoxin biosynthesis

1. no name ENZRXN3O-1335
   L-ornithine + H+ => putrescine + CO2  (CCO-CYTOSOL)
   Genes: PENSP4T00000003482
Subsystem: superpathway of L-arginine and L-ornithine degradation

1. no name ENZRXN66-2502
   L-serine + L-homocysteine => L-cystathionine + H2O  (CCO-CYTOSOL)
   Genes: PENSP4T00000005009 or PENSP4T00000005521 or PENSP4T00000010421
2. no name ENZRXN-8804
   L-cystathionine => (2Z)-2-aminobut-2-enoate + H+ + L-cysteine  (CCO-CYTOSOL)
   Genes: PENSP4T00000002058 or PENSP4T00000006093
Subsystem: L-cysteine biosynthesis III (from L-homocysteine)

1. trimethylurate monooxygenase
   H+ + oxygen + 1,3,7-trimethylurate + NADH => NAD+ + 1,3,7-trimethyl-5-hydroxyisourate + H2O  (CCO-CYTOSOL)
   Genes: PENSP4T00000006276 or PENSP4T00000007019 or PENSP4T00000010593
Subsystem: caffeine degradation V (bacteria, via trimethylurate)

1. no name ENZRXN-21248
   O-acetyl-L-homoserine + methanethiol => acetate + L-methionine + H+  (CCO-CYTOSOL)
   Genes: PENSP4T00000007356
Subsystem: S-methyl-5-thio-alpha-D-ribose 1-phosphate degradation II

1. no name RXN0-276
   NAD+ + S-(hydroxymethyl)glutathione <=> NADH + H+ + S-formylglutathione  (CCO-CYTOSOL)
   Genes: PENSP4T00000000257
Subsystem: Methane metabolism

1. no name ENZRXN-22105
   an oxidized electron acceptor + (S)-tetrahydropapaverine => dihydropapaverine + a reduced electron acceptor + H+  (CCO-CYTOSOL)
   Genes: PENSP4T00000006286 or PENSP4T00000007334
2. no name ENZRXN-22107
   dihydropapaverine + an oxidized electron acceptor => a reduced electron acceptor + papaverine  (CCO-CYTOSOL)
   Genes: PENSP4T00000006286 or PENSP4T00000007334
Subsystem: papaverine biosynthesis

1. no name ENZRXN-15579
   2 H+ + oxygen + 2 NAD(P)H + anthraniloyl-CoA => H2O + 2-amino-5-oxocyclohex-1-enecarboxyl-CoA + 2 NAD(P)+  (CCO-CYTOSOL)
   Genes: PENSP4T00000000134 or PENSP4T00000005877 or PENSP4T00000010622
Subsystem: anthranilate degradation II (aerobic)